Phenylacetate degradation in Hazenella coriacea

Class: Aromatic compound metabolism. Proteins placed by automatic annotation (unreviewed entries).

Member: phenylacetate--CoA ligase (EC 6.2.1.30). Genes: EDD58_101492 (A0A4V2UVS2)
  2-phenylacetate + ATP + CoA = phenylacetyl-CoA + AMP + diphosphate [RHEA:20956]
